Crown root development

Organism: Olea europaea var. sylvestris
Source: Plant Reactome R-OES-9030680

Inferred computationally, by protein orthology, from the curated rice pathway; names of forms and residue numbers follow that pathway's proteins.

Parent pathway: Root structure development

Steps (the source gives no order; links and order are inferred where one step's product is used by another):

Step 1: Expression of CRL6
Outputs: Homologues of CRL6
Location: nucleoplasm
Where:
  Homologues of CRL6 = any of OE9A039431, OE9A063636
Next: step 2

Step 2: Expression of IAA6
Outputs: Homologues of OsIAA18 - Auxin-responsive Aux/IAA gene family member (LOC_OS05G44810)
Location: nucleoplasm
Activators (+): Homologues of CRL6
Where:
  Homologues of OsIAA18 - Auxin-responsive Aux/IAA gene family member (LOC_OS05G44810) = any of OE9A119878, OE9A048474, OE9A022977, OE9A035067, OE9A059358

Step 3: Expression of FSM
Outputs: Homologues of FSM
Location: nucleoplasm
Where:
  Homologues of FSM = any of OE9A047896, OE9A025774

Genes (9): OE9A022977, OE9A025774, OE9A035067, OE9A039431, OE9A047896, OE9A048474, OE9A059358, OE9A063636, OE9A119878